Heme O biosynthesis in Saccharomonospora xinjiangensis XJ-54

Class: Porphyrin-containing compound metabolism. Proteins placed by automatic annotation (unreviewed entries).

Sub-pathway: heme O from protoheme
Step 1 of 1: heme o synthase (EC 2.5.1.141). Genes: ctaB (SacxiDRAFT_0237, I0UXB6)
  heme b + (2E,6E)-farnesyl diphosphate + H2O = Fe(II)-heme o + diphosphate [RHEA:28070]
